Lysine biosynthesis in Runella slithyformis DSM 19594

Genome GCF_000218895.1 (Bacteroidota); 11 of 12 orthologous groups present.

- MetL1, Aspartate kinase (COG0527; EC 2.7.2.4): RUNSL_RS02065 (WP_013926183.1, 820 aa), RUNSL_RS05255 (WP_013926804.1, 452 aa)
- Asd, Aspartate-semialdehyde dehydrogenase (COG0136; EC 1.2.1.11): RUNSL_RS13860 (WP_013928522.1, 336 aa)
- DapA, 4-hydroxy-tetrahydrodipicolinate synthase (COG0329; EC 4.3.3.7): RUNSL_RS03945 (WP_013926551.1, 301 aa), RUNSL_RS13620 (WP_013928476.1, 302 aa), RUNSL_RS14500 (WP_013928649.1, 313 aa), RUNSL_RS15145 (WP_013928774.1, 294 aa)
- DapB, 4-hydroxy-tetrahydrodipicolinate reductase (COG0289; EC 1.17.1.8): RUNSL_RS27510 (WP_013931164.1, 239 aa)
- DapD, Tetrahydrodipicolinate N-succinyltransferase (COG2171; EC 2.3.1.117): RUNSL_RS22435 (WP_013930187.1, 270 aa)
- AbgB, N-acetyldiaminopimelate deacetylase (COG1473; EC 3.5.1.47): RUNSL_RS01430 (WP_013926056.1, 477 aa), RUNSL_RS03610 (WP_013926485.1, 395 aa), RUNSL_RS19235 (WP_013929587.1, 558 aa), RUNSL_RS27375 (WP_013931134.1, 447 aa)
- DapF, Diaminopimelate epimerase (COG0253; EC 5.1.1.7): RUNSL_RS26550 (WP_013930973.1, 262 aa)
- LysA, Diaminopimelate decarboxylase (COG0019; EC 4.1.1.20): RUNSL_RS06255 (WP_041340271.1, 385 aa), RUNSL_RS27280 (WP_013931114.1, 420 aa)
- ARO8, 2-aminoadipate aminotransferase (COG1167; EC 2.6.1.39): RUNSL_RS01425 (WP_013926055.1, 488 aa)
- LysX, LysW-2-aminoadipate ligase (COG0189; EC 6.3.2.43): RUNSL_RS02995 (WP_013926365.1, 354 aa), RUNSL_RS04630 (WP_052308788.1, 185 aa), RUNSL_RS17785 (WP_013929288.1, 300 aa), RUNSL_RS29425 (WP_052308817.1, 98 aa)
- Saccharopine reductase, EC 1.5.1.10 (COG1748): RUNSL_RS17070 (WP_013929151.1, 403 aa), RUNSL_RS18845 (WP_013929513.1, 353 aa)
Not found in this genome: Lys2b (COG3320)
